Organism: Mycena indigotica. Proteins placed by automatic annotation (unreviewed entries).

Sub-pathway: sulfite from sulfate
Step 1 of 3: sulfate adenylyltransferase (EC 2.7.7.4); adenylyl-sulfate kinase (EC 2.7.1.25). Genes: MET3 (MIND_00061300, A0A8H6WE86)
  sulfate + ATP + H(+) = adenosine 5'-phosphosulfate + diphosphate [RHEA:18133]
  adenosine 5'-phosphosulfate + ATP = 3'-phosphoadenylyl sulfate + ADP + H(+) [RHEA:24152]

Pathway: hydrogen sulfide biosynthesis (sulfur metabolism) in Mycena indigotica.
